Hypericibacter-adhaerens (paromita98/RECONSTRUCTION-OF-GENOME-SCALE-METABOLIC-MODEL): glucosylglycerol biosynthesis
Organism: Hypericibacter adhaerens
8 reactions and 2 genes.

1. sn-Glycerol-3-phosphate:NAD+ 2-oxidoreductase (rxn00611_c0), EC 1.1.1.94
   H+ + NADH + Glycerone-phosphate → NAD + Glycerol-3-phosphate  (cytosol)
   Genes: NZ_CP042582_1_5741776_5740808
   KEGG R00842; MetaNetX MNXR99876

2. ADP-glucose:sn-glycerol-3-phosphate 2-b-D-glucosyltransferase (rxn03635_c0), EC 2.4.1.213
   H+ + Glycerol-3-phosphate + ADPglucose ⇌ ADP + 2-(beta-D-Glucosyl)-sn-glycerol 3-phosphate  (cytosol)
   Genes: NZ_CP042582_1_4985957_4987309

3. sn-Glycerol-3-phosphate:NADP+ 2-oxidoreductase (rxn00612_c0), EC 1.1.1.94
   H+ + NADPH + Glycerone-phosphate → NADP + Glycerol-3-phosphate  (cytosol)
   Genes: NZ_CP042582_1_5741776_5740808
   KEGG R00844; MetaNetX MNXR99877

4. alpha-D-Glucose 1-phosphate 1,6-phosphomutase (rxn00704_c0), EC 5.4.2.2, 2.7.5.1
   Glucose-1-phosphate ⇌ D-glucose-6-phosphate  (cytosol)
   KEGG R08639; MetaNetX MNXR102548

5. D-Ribose 1,5-phosphomutase (rxn00778_c0), EC 5.4.2.2, 2.7.5.1
   Ribose 1-phosphate ⇌ ribose-5-phosphate  (cytosol)
   MetaNetX MNXR106810

6. alpha-D-Hexose 1-phosphate 1,6-phosphomutase (rxn02379_c0), EC 5.4.2.2, 2.7.5.1
   alpha-D-Hexose 1-phosphate ⇌ alpha-D-Hexose 6-phosphate  (cytosol)
   KEGG R03319; MetaNetX MNXR108091

7. alpha-D-glucose 1,6-phosphomutase (rxn12204_c0), EC 5.4.2.2, 2.7.5.1
   Glucose-1-phosphate ⇌ beta-D-Glucose 6-phosphate  (cytosol)

8. D-Ribose 1,5-phosphomutase (rxn15115_c0), EC 5.4.2.2, 2.7.5.1
   Ribose 1-phosphate ⇌ alpha-D-Ribose 5-phosphate  (cytosol)

Genes: NZ_CP042582_1_5741776_5740808, NZ_CP042582_1_4985957_4987309